Menaquinone biosynthesis in Aquifex aeolicus VF5

Genome GCF_000008625.1 (Aquificota); 4 of 12 orthologous groups present.

- MenH, 2-succinyl-6-hydroxy-2,4-cyclohexadiene-1-carboxylate synthase (COG0596; EC 4.2.99.20): AQ_RS01295 (WP_010880162.1, 256 aa), AQ_RS08375 (WP_010881400.1, 207 aa)
- FadM, 1,4-dihydroxy-2-naphthoyl-CoA hydrolase (COG0824; EC 3.1.2.28): AQ_RS05870 (WP_010880969.1, 128 aa)
- MqnA, Chorismate dehydratase (COG1427; EC 4.2.1.151): AQ_RS04190 (WP_010880666.1, 236 aa)
- MqnD, 1,4-dihydroxy-6-naphtoate synthase (COG2107; EC 4.1.-.-): AQ_RS01240 (WP_010880152.1, 279 aa)
Not found in this genome: MenF (COG1169), MenD (COG1165), MenC (COG1441), MenE/FadK (COG0318), MenB (COG0447), MenA (COG1575), Add (COG1816), MtnN (COG0775)
